EMBL GEMs Lysobacter daejeonensis GH1 9: 4 hydroxyphenylacetate catabolism
Organism: Lysobacter daejeonensis GH1 9
8 reactions and 3 genes.
The model file names no subsystems; reactions are grouped by the subsystem or pathway that their identifiers have in BiGG, VMH, KEGG or MetaCyc, so a group may be only a fragment of its pathway.

reaction | equation | compartment | EC | gene rule | PMID
4HOXPACMOF: 4 hydroxyphenylacetate 3 monooxygenase FADH2 | FADH2 + O2 + 4-Hydroxyphenylacetate -> FAD + H2O + 3-4-Dihydroxyphenylacetate | cytosol | 1.14.14.9 | WP_036134855.1 | -
DHPDO: 3 4 dihydroxyphenylacetate 2 3 dioxygenase | O2 + 3-4-Dihydroxyphenylacetate -> H+ + 2-Hydroxy-5-carboxymethylmuconate-Semialdehyde | cytosol | 1.13.11.15 | - | -
CMCMSAD: 4 carboxy 2 hydroxymuconate 6 semialdehyde dehydrogenase | H2O + NAD+ + 2-Hydroxy-5-carboxymethylmuconate-Semialdehyde -> 2 H+ + NADH + 5-Carboxymethyl-2-hydroxymuconate | cytosol | 1.2.1.60 | WP_036136198.1 | -
CMHMI: 5 carboxymethyl 2 hydroxymuconate delta isomerase | 5-Carboxymethyl-2-hydroxymuconate -> 5-Carboxy-2-oxohept-3-enedioate | cytosol | 5.3.3.10 | - | -
OPTCCL: 5 carboxy 2 oxohept 3 enedioate decarboxylation | H+ + 5-Carboxy-2-oxohept-3-enedioate -> CO2 + 2-Hydroxyhepta-2-4-dienedioate | cytosol | - | WP_036135566.1 | -
2HH24DDH: 2hh24dd hydratase | H2O + 2-Hydroxyhepta-2-4-dienedioate -> 4-Hydroxy-2-ketopimelate | cytosol | - | - | -
4H2KPILY: 4h2kpi Lyase | 4-Hydroxy-2-ketopimelate -> Pyruvate + Succinic semialdehyde | cytosol | 4.1.2.52 | - | -
HPA3MO: 4 hydroxyphenylacetate 3 monooxygenase nadh | H+ + NADH + O2 + 4-Hydroxyphenylacetate -> H2O + NAD+ + 3-4-Dihydroxyphenylacetate | cytosol | 1.14.14.9 | WP_036134855.1 | -